D-glucarate degradation in Salmonella bongori serovar 66:z41:- str. SA19983605

Class: Carbohydrate acid metabolism. Proteins placed by automatic annotation (unreviewed entries).

Sub-pathway: 2,5-dioxopentanoate from D-glucarate
Step 1 of 2: glucarate dehydratase (EC 4.2.1.40). Genes: gudD (LFZ56_04595, A0A248K676)
  D-glucarate = 5-dehydro-4-deoxy-D-glucarate + H2O [RHEA:14573]
